Trehalose biosynthesis in Drosophila erecta

Class: Glycan biosynthesis. Proteins placed by automatic annotation (unreviewed entries).

Member: trehalose-phosphatase (EC 3.1.3.12). Genes: Dere\GG10474 (Dere_GG10474, B3N6C3), Dere\GG10475 (Dere_GG10475, B3N6C4)
  alpha,alpha-trehalose 6-phosphate + H2O = alpha,alpha-trehalose + phosphate [RHEA:23420]
